Protoporphyrin-IX biosynthesis in Rhodopila globiformis

Class: Porphyrin-containing compound metabolism. Proteins placed by automatic annotation (unreviewed entries).

Sub-pathway: 5-aminolevulinate from glycine
Step 1 of 1: 5-aminolevulinate synthase (EC 2.3.1.37). Genes: CCS01_30125 (A0A2S6MW71), CCS01_25810 (A0A2S6MZQ4)
  succinyl-CoA + glycine + H(+) = 5-aminolevulinate + CO2 + CoA [RHEA:12921]

Sub-pathway: coproporphyrinogen-III from 5-aminolevulinate
Step 1 of 4: porphobilinogen synthase (EC 4.2.1.24). Genes: CCS01_18000 (A0A2S6N952)
  2 5-aminolevulinate = porphobilinogen + 2 H2O + H(+) [RHEA:24064]
Step 2 of 4: hydroxymethylbilane synthase (EC 2.5.1.61). Genes: hemC (CCS01_25905, A0A2S6MZT2), hemC (CCS01_15550, A0A2S6NDG9)
  4 porphobilinogen + H2O = hydroxymethylbilane + 4 NH4(+) [RHEA:13185]
Step 4 of 4: uroporphyrinogen decarboxylase (EC 4.1.1.37). Genes: hemE (CCS01_09395, A0A2S6NJ99)
  uroporphyrinogen III + 4 H(+) = coproporphyrinogen III + 4 CO2 [RHEA:19865]

Sub-pathway: protoporphyrinogen-IX from coproporphyrinogen-III (AdoMet route)
Step 1 of 1: coproporphyrinogen dehydrogenase (EC 1.3.98.3). Genes: CCS01_29485 (A0A2S6MWF6)
  coproporphyrinogen III + 2 S-adenosyl-L-methionine = protoporphyrinogen IX + 2 5'-deoxyadenosine + 2 L-methionine + 2 CO2 [RHEA:15425]

Sub-pathway: protoporphyrinogen-IX from coproporphyrinogen-III (O2 route)
Step 1 of 1: coproporphyrinogen oxidase (EC 1.3.3.3). Genes: hemF (CCS01_30805, A0A2S6MV27)
  coproporphyrinogen III + O2 + 2 H(+) = protoporphyrinogen IX + 2 CO2 + 2 H2O [RHEA:18257]

Sub-pathway: protoporphyrin-IX from protoporphyrinogen-IX
Step 1 of 1. Genes: CCS01_11645 (A0A2S6NI16)
  protoporphyrinogen IX + 3 A = protoporphyrin IX + 3 AH2 [RHEA:62000]
